Clusters of the STRING functional association network
Organism: Faecalicatena contorta
Each line gives the genes, then the name.

dapE_2, CUO40258.1, iolG, sglT, CUO40335.1, CUO40365.1, CUO40384.1 -> Mixed, incl. Semialdehyde dehydrogenase, NAD binding domain, and YheO-like
fdx, CUO69305.1, phnW, phnX, lldD -> Mixed, incl. Lactate oxidation, and FAD binding domain
CUN90536.1, CUO09578.1, CUO20704.1, rmlA_1, rffG, rfbD, rfbC, CUO25553.1, tuaD, CUO25621.1, CUO25648.1, wzxC, arnB_1, rmlA_2, glf_2, glf_3, glf_4, CUO45076.1, kfoC_2, pimB_1, CUO45153.1, CUO45175.1, CUO45203.1, CUO45337.1, CUO45357.1, CUO45386.1, spsE, neuA, CUO45460.1, rfbX_1, CUO45509.1, CUO45541.1, strL, ugd, CUO97515.1, celH, CUO97593.1, glmU, metK, murAB -> O-Antigen nucleotide sugar biosynthesis, and Polysaccharide biosynthetic process
CUN90536.1, CUO20704.1, rmlA_1, rffG, rfbD, rfbC, CUO25553.1, CUO25621.1, CUO25648.1, wzxC, arnB_1, rmlA_2, glf_2, glf_3, glf_4, CUO45076.1, kfoC_2, pimB_1, CUO45153.1, CUO45175.1, CUO45203.1, CUO45337.1, CUO45357.1, CUO45386.1, spsE, neuA, CUO45460.1, rfbX_1, CUO45509.1, CUO45541.1, strL -> Mixed, incl. O-Antigen nucleotide sugar biosynthesis, and Glycosyltransferase subfamily 4-like, N-terminal domain
CUN90536.1, rmlA_1, rffG, rfbD, rfbC, CUO25621.1, CUO25648.1, wzxC, arnB_1, rmlA_2, glf_2, glf_3, glf_4, CUO45337.1, CUO45386.1, spsE, neuA, CUO45460.1, rfbX_1, CUO45509.1, CUO45541.1, strL -> Mixed, incl. Polyketide sugar unit biosynthesis, and UDP-galactopyranose mutase activity
CUN90536.1, rmlA_1, rffG, rfbD, rfbC, CUO25621.1, CUO25648.1, wzxC, arnB_1, rmlA_2, glf_2, glf_3, glf_4, CUO45337.1, CUO45386.1, strL -> Polyketide sugar unit biosynthesis, and UDP-galactopyranose mutase activity
rmlA_1, rffG, rfbD, rfbC, rmlA_2, glf_2, glf_3, glf_4, CUO45337.1, CUO45386.1, strL -> Polyketide sugar unit biosynthesis, and UDP-galactopyranose mutase activity
rmlA_1, rffG, rfbD, rfbC, rmlA_2, strL -> Polyketide sugar unit biosynthesis
glf_2, glf_3, glf_4, CUO45337.1, CUO45386.1 -> UDP-galactopyranose mutase activity, and Polysaccharide biosynthesis protein
spsE, neuA, CUO45460.1, rfbX_1, CUO45509.1 -> Mixed, incl. NeuB family, and O-Antigen ligase
CUO45076.1, kfoC_2, pimB_1, CUO45153.1, CUO45175.1, CUO45203.1 -> Mixed, incl. Glycosyltransferase subfamily 4-like, N-terminal domain, and CDP-glycerol glycerophosphotransferase
CUO09578.1, tuaD, glmU, metK, murAB -> Amino sugar biosynthetic process, and UDP binding domain
CUO07716.1, CUO67827.1, cobC_2, sdhA, sdhB -> L-serine ammonia-lyase activity, and Phosphoglycerate mutase family
lytR_3, capD, arnB_2, wcaJ_3, CUO76763.1, kfoC_3, CUO76797.1, mfpsA, hyaD_3, kfoC_4, rfbX_2, CUO76930.1, ywqF, CUO76980.1, kfoC_5, hyaD_4, CUO77059.1, CUO77086.1, yxaB, CUO77138.1, CUO77156.1, kfoC_6 -> Mixed, incl. Glycosyltransferase like family 2, and Glycosyl transferases group 1
hyaD_3, kfoC_4, rfbX_2, CUO76930.1, ywqF, CUO76980.1, kfoC_5, hyaD_4, CUO77059.1, CUO77086.1, yxaB, CUO77138.1, CUO77156.1, kfoC_6 -> Mixed, incl. Glycosyltransferase like family 2, and Polysaccharide biosynthesis protein
ywqF, CUO76980.1, kfoC_5, CUO77059.1, CUO77086.1, CUO77156.1 -> Mixed, incl. UDP binding domain, and Polysaccharide biosynthesis protein
lytR_3, capD, arnB_2, wcaJ_3, CUO76763.1, kfoC_3, CUO76797.1, mfpsA -> Mixed, incl. Glycosyl transferases group 1, and DegT/DnrJ/EryC1/StrS aminotransferase
kfoC_1, CUO42513.1, tagH, kpsM, CUO42591.1, yvhJ_1, CUO42633.1, brpA, wcaJ_1, CUO42736.1, wbbL, CUO42791.1, CUO42823.1, CUO42876.1, dacA -> Mixed, incl. Glycosyltransferase like family 2, and LytR_cpsA_psr family
kfoC_1, tagH, kpsM, CUO42633.1, wcaJ_1, wbbL -> Mixed, incl. Glycosyltransferase like family 2, and ABC-2 type transporter
CUO42736.1, CUO42791.1, CUO42823.1, CUO42876.1, dacA -> Mixed, incl. Cyclase activity, and Positive regulation of molecular function
wcaJ_2, cpsD, ywqE, CUO45663.1, yvhJ_2, cap8A -> Mixed, incl. Protein tyrosine kinase activity, and Exopolysaccharide biosynthesis polyprenyl glycosylphosphotransferase
tagF, CUN83850.1, hyaD_2, pgaC, CUN83948.1, CUN83976.1, CUN84006.1, CUN84046.1, CUN84078.1, CUN84103.1, CUN84130.1, CUN84158.1, CUN84193.1, CUN84258.1, CUN84284.1 -> Mixed, incl. Domain of unknown function DUF3492, and Glycosyltransferase 2-like
CUN83850.1, CUN83948.1, CUN83976.1, CUN84006.1, CUN84046.1 -> Domain of unknown function DUF3492, and Cell aggregation
nuoE_1, nqo1_1, CUN60248.1, cobB_1, gdhA_1, ramA_1, aacA-aphD_1, aacA-aphD_2, CUN73591.1, pyrK_1, CUN73648.1, gdhA_2, CUN88603.1, CUN98030.1, CUO06369.1, gdhA_3, cdr, gltB, gltD_3, gadB, glnA_1, CUO43831.1, CUO43873.1, CUO49665.1, icd, pyrK_3, gltD_4, CUO57250.1, gltS, CUO61811.1, CUO61831.1, CUO65008.1, npr, CUO67358.1, alkT, cooF, cooS1, glnA_2, ytpA, nqo2_1, porA, cobB_2, ramA_2, CUP01271.1, dapL_2, glnA_3, CUP08708.1, nqo1_2, nuoE_2, puuB, CUP15309.1, nqo2_2, CUP23412.1, nqo1_3, CUP23464.1, aes, hcp, gltD_6 -> Mixed, incl. 4Fe-4S ferredoxin-type, iron-sulphur binding domain, and Nitrogen metabolism
CUN84078.1, CUN84103.1, CUN84130.1, CUN84158.1, CUN84258.1 -> Mixed, incl. Glycosyl transferase family 2, and Oxidoreductase activity, acting on the aldehyde or oxo group of donors, NAD or NADP as acceptor
nuoE_1, nqo1_1, CUN60248.1, CUN73591.1, pyrK_1, CUN73648.1, CUN88603.1, CUN98030.1, CUO06369.1, cdr, CUO43831.1, CUO43873.1, CUO49665.1, CUO61811.1, CUO61831.1, CUO65008.1, npr, CUO67358.1, alkT, cooF, cooS1, ytpA, nqo2_1, porA, CUP01271.1, dapL_2, CUP08708.1, nqo1_2, nuoE_2, puuB, CUP15309.1, nqo2_2, CUP23412.1, nqo1_3, CUP23464.1, aes, hcp -> Electron transport chain, and Prismane-like superfamily
CUO27698.1, CUP30970.1, CUP31009.1, yfdH_2, CUP31055.1 -> Mixed, incl. ArsC family, and Bacterial membrane protein YfhO
CUO59194.1, CUO59215.1, CUO59244.1, CUO59274.1, CUO59293.1, CUO59328.1 -> Mixed, incl. Methyltransferase domain 25, and Helicase
nuoE_1, nqo1_1, CUN60248.1, CUN88603.1, CUN98030.1, CUO06369.1, CUO43831.1, CUO43873.1, CUO49665.1, CUO61811.1, CUO61831.1, CUO67358.1, ytpA, nqo2_1, porA, CUP01271.1, dapL_2, CUP08708.1, nqo1_2, nuoE_2, puuB, CUP15309.1, nqo2_2, CUP23412.1, nqo1_3, CUP23464.1 -> Mixed, incl. 4Fe-4S binding domain, and Thioredoxin-like [2Fe-2S] ferredoxin
CUN82931.1, CUN82965.1, CUN83021.1, glpR_1, yidA_2, CUO50605.1 -> Mixed, incl. RNA phosphodiester bond hydrolysis, exonucleolytic, and Maltose acetyltransferase
nuoE_1, nqo1_1, CUN60248.1, CUN88603.1, CUN98030.1, CUO43831.1, CUO43873.1, CUO49665.1, CUO67358.1, ytpA, nqo2_1, porA, CUP01271.1, CUP08708.1, nqo1_2, nuoE_2, nqo2_2, CUP23412.1, nqo1_3, CUP23464.1 -> 4Fe-4S binding domain, and Thioredoxin-like [2Fe-2S] ferredoxin
CUN60889.1, tetC, CUN79520.1, CUO04948.1, CUO10084.1, CUO15910.1, CUO31753.1, CUO32284.1, CUO33742.1, CUO37423.1, CUO37488.1, CUO42925.1, CUO42953.1, dus_1, CUO46984.1, CUO48931.1, CUO48962.1, CUO48988.1, pbpA_1, ftsW_1, yhbU_2, CUO49089.1, sleB_2, CUO68521.1, CUO71898.1, CUO71910.1, CUO71925.1, CUO76444.1, CUO78349.1, CUO82844.1, CUO82869.1, CUO82898.1, CUO82909.1, CUO82948.1, CUO82967.1, CUO82992.1, ptlH, CUO83043.1, CUO83100.1, ydhD_1, CUO88933.1, CUO88957.1, CUO88974.1, valS, CUO93531.1, fgs_1, CUO93587.1, CUO93604.1, CUP05153.1, CUP09174.1, CUP12039.1, CUP16437.1, CUP17315.1, CUP17496.1 -> Mostly uncharacterized, incl. Cell cycle process, and Type II secretion system (T2SS), protein F
CUN60889.1, tetC, CUN79520.1, CUO04948.1, CUO10084.1, CUO15910.1, CUO31753.1, CUO32284.1, CUO33742.1, CUO37423.1, CUO37488.1, CUO42925.1, CUO42953.1, dus_1, CUO46984.1, CUO48931.1, CUO48962.1, CUO48988.1, pbpA_1, ftsW_1, yhbU_2, CUO49089.1, sleB_2, CUO68521.1, CUO71898.1, CUO71910.1, CUO71925.1, CUO76444.1, CUO78349.1, CUO82844.1, CUO82869.1, CUO82898.1, CUO82909.1, CUO82948.1, CUO82967.1, CUO82992.1, ptlH, CUO83043.1, CUO83100.1, ydhD_1, CUO88933.1, CUO88957.1, CUO88974.1, CUP05153.1, CUP09174.1, CUP12039.1, CUP16437.1, CUP17315.1, CUP17496.1 -> Mostly uncharacterized, incl. Cell cycle process, and Type II secretion system (T2SS), protein F
CUN79520.1, CUO04948.1, CUO15910.1, CUO31753.1, CUO32284.1, CUO33742.1, CUO37423.1, CUO37488.1, CUO42925.1, CUO42953.1, dus_1, CUO46984.1, CUO48931.1, CUO48962.1, CUO48988.1, pbpA_1, ftsW_1, yhbU_2, CUO49089.1, CUO68521.1, CUO71898.1, CUO71910.1, CUO71925.1, CUO76444.1, CUO82844.1, CUO82869.1, CUO82898.1, CUO82909.1, CUO82948.1, CUO82967.1, CUO82992.1, ptlH, CUO83043.1, CUO83100.1, ydhD_1, CUO88933.1, CUO88957.1, CUO88974.1, CUP12039.1, CUP16437.1, CUP17315.1, CUP17496.1 -> Mostly uncharacterized, incl. Cell cycle process, and Type II secretion system (T2SS), protein F
CUN79520.1, CUO04948.1, CUO15910.1, CUO31753.1, CUO32284.1, CUO33742.1, CUO37423.1, CUO37488.1, CUO42925.1, CUO42953.1, CUO48931.1, CUO48962.1, CUO48988.1, pbpA_1, ftsW_1, yhbU_2, CUO49089.1, CUO68521.1, CUO71898.1, CUO71910.1, CUO71925.1, CUO76444.1, ydhD_1, CUO88933.1, CUO88957.1, CUO88974.1, CUP12039.1, CUP16437.1, CUP17315.1, CUP17496.1 -> Mixed, incl. Cell cycle process, and Cell division
CUN79520.1, CUO04948.1, CUO15910.1, CUO31753.1, CUO32284.1, CUO33742.1, CUO42925.1, CUO42953.1, CUO71898.1, CUO71910.1, CUO71925.1, CUO76444.1, ydhD_1, CUO88933.1, CUO88957.1, CUO88974.1, CUP12039.1, CUP16437.1, CUP17315.1, CUP17496.1 -> Mostly uncharacterized, incl. Glyco_18, and PPIC-type PPIASE domain
CUO04948.1, CUO15910.1, CUO42925.1, CUO42953.1, CUO71898.1, CUO71910.1, CUO71925.1, CUO76444.1, CUO88933.1, CUO88957.1, CUO88974.1, CUP17315.1, CUP17496.1 -> Mostly uncharacterized, incl. PPIC-type PPIASE domain, and Cell division site
CUO04948.1, CUO42925.1, CUO42953.1, CUO88933.1, CUO88957.1, CUO88974.1 -> Mixed, incl. Peptidase C39-like, and Tetratricopeptide-like helical domain superfamily
nuoE_1, nqo1_1, CUN60248.1, CUN88603.1, CUO49665.1, CUO67358.1, nqo2_1, CUP01271.1, CUP08708.1, nqo1_2, nuoE_2, nqo2_2, CUP23412.1, nqo1_3, CUP23464.1 -> Thioredoxin-like [2Fe-2S] ferredoxin, and Iron hydrogenase
CUN79520.1, CUO31753.1, CUO32284.1, CUO33742.1, CUP12039.1, CUP16437.1 -> Mixed, incl. Protein of unknown function (DUF1292), and Family of unknown function DUF5688
